A KEGG organism pathway
Organism: Lentzea guizhouensis (Prokaryotes > Bacteria > Actinomycetota > Lentzea)
Genes are placed on KEGG's reference pathway by orthology. The organism may not use every step.

[Reaction sequence 1 (genes listed for only part of it)]
1. D-Glucose 1-phosphate => dTDP-glucose. dTTP + D-Glucose 1-phosphate <=> Diphosphate + dTDP-glucose (R02328, EC 2.7.7.24). Catalysed by glucose-1-phosphate thymidylyltransferase: BBK82_02755, BBK82_17280.
2. dTDP-glucose => dTDP-4-oxo-6-deoxy-D-glucose. dTDP-glucose <=> dTDP-4-oxo-6-deoxy-D-glucose + H2O (R06513, EC 4.2.1.46). Catalysed by dTDP-glucose 4,6-dehydratase: BBK82_18580, BBK82_19110, BBK82_32835.
3. dTDP-4-oxo-6-deoxy-D-glucose => dTDP-4-dehydro-beta-L-rhamnose. Reaction R06514. No gene is listed for this step.
4. dTDP-4-dehydro-beta-L-rhamnose => dTDP-L-rhamnose. dTDP-L-rhamnose + NADP+ <=> dTDP-4-dehydro-beta-L-rhamnose + NADPH + H+ (R02777, EC 1.1.1.133). Catalysed by dTDP-4-dehydrorhamnose reductase: BBK82_19115.

[Further reactions]
UDP-glucose => UDP-glucuronate. UDP-glucose + H2O + 2 NAD+ <=> UDP-glucuronate + 2 NADH + 2 H+ (R00286, EC 1.1.1.22). Catalysed by UDPglucose 6-dehydrogenase: BBK82_32855, BBK82_46400.
UDP-2-acetamido-3-amino-2,3-dideoxy-alpha-D-glucuronate => UDP-2,3-diacetamido-2,3-dideoxy-alpha-D-glucuronate. Acetyl-CoA + UDP-2-acetamido-3-amino-2,3-dideoxy-alpha-D-glucuronate <=> CoA + UDP-2,3-diacetamido-2,3-dideoxy-alpha-D-glucuronate (R10100, EC 2.3.1.201). Catalysed by UDP-2-acetamido-3-amino-2,3-dideoxy-glucuronate N-acetyltransferase: BBK82_13790.
GDP-4-dehydro-6-deoxy-D-mannose => GDP-4-amino-4,6-dideoxy-alpha-D-mannose. GDP-4-amino-4,6-dideoxy-alpha-D-mannose + 2-Oxoglutarate <=> GDP-4-dehydro-6-deoxy-D-mannose + L-Glutamate (R10460, EC 2.6.1.102). Catalysed by perosamine synthetase: BBK82_47100.
UDP-N-acetyl-alpha-D-glucosamine <=> UDP-N-acetyl-D-mannosamine (R00420, EC 5.1.3.14). Catalysed by UDP-N-acetylglucosamine 2-epimerase (non-hydrolysing): BBK82_06175, BBK82_44540.
D-Glucose 1-phosphate <=> UDP-glucose. UTP + D-Glucose 1-phosphate <=> Diphosphate + UDP-glucose (R00289, EC 2.7.7.9). Catalysed by UTP--glucose-1-phosphate uridylyltransferase: BBK82_10840.
N-Acetyl-alpha-D-glucosamine 1-phosphate => UDP-N-acetyl-alpha-D-glucosamine. UTP + N-Acetyl-alpha-D-glucosamine 1-phosphate <=> Diphosphate + UDP-N-acetyl-alpha-D-glucosamine (R00416, EC 2.7.7.23). Catalysed by bifunctional UDP-N-acetylglucosamine pyrophosphorylase / glucosamine-1-phosphate N-acetyltransferase: BBK82_10415, BBK82_30470.

[Other genes on the map]
BBK82_01650: UDP-glucose 4-epimerase GalE [K01784; EC 5.1.3.2]
BBK82_13465: NAD-dependent dehydratase [K01784; EC 5.1.3.2]
BBK82_16790: NAD-dependent dehydratase [K01784; EC 5.1.3.2]
BBK82_13770: NAD-dependent epimerase [K01784; EC 5.1.3.2]
BBK82_13820: UDP-glucose 4-epimerase [K01784; EC 5.1.3.2]
BBK82_30515: epimerase [K01784; EC 5.1.3.2]
BBK82_32870: NAD-dependent dehydratase [K01784; EC 5.1.3.2]
BBK82_42590: hypothetical protein [K01784; EC 5.1.3.2]
BBK82_13735: UDP-galactopyranose mutase [K01854; EC 5.4.99.9]
BBK82_19230: mannose-6-phosphate isomerase, class I [K01809; EC 5.3.1.8]
BBK82_20975: mannose-6-phosphate isomerase [K01809; EC 5.3.1.8]
BBK82_19215: phosphomannomutase/phosphoglucomutase [K01840; EC 5.4.2.8]
BBK82_18765: phosphomannomutase [K01840; EC 5.4.2.8]

Name of this pathway: O-Antigen nucleotide sugar biosynthesis - Lentzea guizhouensis
KEGG pathway led00541
Class: Metabolism > Glycan biosynthesis and metabolism
